A KEGG organism pathway
Organism: Notechis scutatus (mainland tiger snake) (Eukaryotes > Animals > Reptiles > Squamata)
Projected from a reference pathway through KEGG orthologs, so not all of it need apply to this organism.

[Interactions and regulation (reference wiring, genes placed by orthology)]
  NRCAM binds NRCAM.
  NRCAM activates the complex of NRP2 + PLXNA2/PLXNA3/PLXNA1, ANK3, EZR and KCNQ2/KCNQ3.
  ANK3 binds SPTBN5 group (SPTBN5, SPTBN1, SPTBN4, SPTAN1, SPTBN2).
  EZR binds ACTG1/113429080 [ACTB_G1]/113431096 [ACTB_G1].
  F11R binds F11R.
  F11R activates AFDN, RAPGEF6/RAPGEF2, the complex of PARD3 + PARD6B/PARD6G/PARD6A + PRKCI and TJP1/TJP2.
  RAPGEF6/RAPGEF2 activates RAP1A/RAP1B.
  AFDN activates RAP1A/RAP1B.
  NFASC binds NRCAM.
  CNTN1/CNTN2 binds NRCAM.
  GLDN binds NRCAM.
  NTN1/NTN3/NTN5 binds DCC.
  DCC activates PTK2 and PLCG1/PLCG2.
  PTK2 activates FYN/SRC.
  FYN/SRC activates RHOA/113422967 [RHOA].
  PLCG1/PLCG2 activates D-myo-Inositol 1,4,5-trisphosphate.
  NTN1/NTN3/NTN5 binds the complex of UNC5D group (UNC5D, UNC5C, UNC5B, UNC5A) + DCC.
  The complex of UNC5D group + DCC activates PTPN11/113421267 [PTPN11].
  SRC activates the complex of UNC5D group + DCC by phosphorylation.
  PTK2 activates the complex of UNC5D group + DCC by phosphorylation.
  ITGA5/ITGB3 binds F11R.
  ITGAL/ITGB2 binds F11R.
  JAM2/JAM3 binds JAM2.
  JAM2 activates the complex of PARD3 + PARD6B/PARD6G/PARD6A + PRKCI and TJP1/TJP2.
  ITGA4/ITGB1 binds JAM2.
  JAM2/JAM3 binds JAM3.
  JAM3 activates the complex of PARD3 + PARD6B/PARD6G/PARD6A + PRKCI and TJP1/TJP2.
  CXADR binds JAM3.
  ITGB2 binds JAM3.
  L1CAM binds L1CAM.
  L1CAM activates KDR, FGFR1, the complex of NRP1 + PLXNA2/PLXNA3/PLXNA1, ANK3, EZR and MAP2.
  MAP2 binds TUBA4A group (TUBA4A, TUBB1, TUBB6, TUBB4A, TUBB, TUBB3, TUBB4B, 113410840 [TUBA], 113419345 [TUBA], 113419346 [TUBA], 113420765 [TUBA], 113427763 [TUBA], 113432828 [TUBA], 113417996 [TUBB], 113417997 [TUBB]).
  CNTN1/CNTN2 binds L1CAM.
  GLDN binds NFASC.
  NFASC activates ANK3, EZR and SCN8A.
  SLIT1/SLIT2 binds ROBO1/ROBO2.
  ROBO1/ROBO2 activates SRGAP1/SRGAP2/SRGAP3 and ABL1.
  ROBO1/ROBO2 inhibits AKT3/AKT1/AKT2.
  ABL1 inhibits CTNNB1/113428029 [CTNNB1] by phosphorylation.
  CTNNB1/113428029 [CTNNB1] binds CDH2.
  SRGAP1/SRGAP2/SRGAP3 inhibits CDC42 and RHOA/113422967 [RHOA].
  AKT3/AKT1/AKT2 inhibits GSK3B by phosphorylation.
  GSK3B inhibits CTNNB1/113428029 [CTNNB1] by phosphorylation.
  ROBO3 activates ROBO1/ROBO2.
  ITGB2/113422487 [ITGAX] binds JAM3.
  ITGA5/ITGB3 binds JAM3.
  IGSF5 binds IGSF5.
  IGSF5 activates MAGI1.
  JAM3 binds CXADR.
  CXADR activates TJP1, MPDZ, MAGI1 and RAPGEF6.
  MAGI1 activates RAP1A/RAP1B.
  RAPGEF6 activates RAP1A/RAP1B.
  CXADR binds CXADR.
  NRCAM binds NFASC.
  The complex of CNTNAP1 + CNTN1 binds NFASC.
  SLIT2 binds ROBO2.
  ROBO2 activates SRGAP1/SRGAP2/SRGAP3.
  SRGAP1/SRGAP2/SRGAP3 inhibits the complex of MYH10 group (MYH10, MYH11, MYH9, 113421794 [MYH9s]) + MYL9 group (MYL9, MYL6, 113414819 [MYL12], 113420205 [MYL6]).
  The complex of WASL + PAK4 group (PAK4, PAK6, PAK2, PAK3, PAK5) activates ACTG1/113429080 [ACTB_G1]/113431096 [ACTB_G1].
  ESAM binds ESAM.
  ESAM activates MAGI1.
  CLMP binds CLMP.
  CLMP activates TJP1.
  CNTN1 binds CNTN1.
  CNTN1 activates EPB41L2/EPB41L3/EPB41L1 and FYN.
  EPB41L2/EPB41L3/EPB41L1 binds SPTAN1/SPTBN2.
  NFASC binds CNTN1.
  L1CAM binds CNTN1.
  NRCAM binds CNTN1.
  PTPRZ1 binds CNTN1.
  CNTN2 binds CNTN2.
  CNTN2 activates EPB41L2/EPB41L3/EPB41L1, KCNA2 group (KCNA2, KCNA4, 113419694 [KCNA1], 113419014 [KCNA2]) and LYN.
  CNTNAP1 activates CNTN1.
  SLIT2 binds the complex of ROBO1 + ROBO4.
  The complex of ROBO1 + ROBO4 activates UNC5D group, CDC42 and PXN.
  UNC5D group inhibits KDR.
  PXN inhibits ARF6/113425824 [ARF6].
  ARF6/113425824 [ARF6] activates RAC1/113432389 [RAC1].
  CDC42 activates BAIAP2/113418606 [BAIAP2].
  BAIAP2/113418606 [BAIAP2] indirectly activates ACTG1/113429080 [ACTB_G1]/113431096 [ACTB_G1].
  PTPRD/PTPRF/PTPRS binds PTPRD/PTPRF/PTPRS.
  PTPRD/PTPRF/PTPRS activates PPFIA1 group (PPFIA1, PPFIA2, PPFIA3, PPFIA4), the complex of CASKIN2/CASKIN1 + CASK and TRIO.
  PPFIA1 group activates ERC1, RIMS1 and GRIP1/GRIP2.
  TRIO activates RHOA/113422967 [RHOA] and RAC1/113432389 [RAC1].
  LRFN5 binds PTPRD/PTPRF/PTPRS.
  LRRC4B binds PTPRD/PTPRF/PTPRS.
  LRRC4C binds PTPRF.
  NCAM2/NCAM1 binds CNTN2.
  L1CAM binds CNTN2.
  NRCAM binds CNTN2.
  APP binds CNTN2.
  PTPRZ1 binds CNTN2.
  CNTNAP2 activates CNTN2.
  NPHS1 binds NPHS1 and KIRREL1/113428631 [KIRREL].
  KIRREL1/113428631 [KIRREL] activates CD2AP, TJP1, the complex of PARD3 + PARD6B/PARD6G/PARD6A + PRKCI and CASK.
  TJP1 indirectly activates MAGI1/MAGI2.
  MAGI1/MAGI2 activates ACTG1/113429080 [ACTB_G1]/113431096 [ACTB_G1].
  CD2AP indirectly activates NPHS2.
  NPHS2 activates TRPC6 and ACTG1/113429080 [ACTB_G1]/113431096 [ACTB_G1].
  NPHS1 activates CD2AP, TJP1 and the complex of PARD3 + PARD6B/PARD6G/PARD6A + PRKCI.
  KIRREL1/113428631 [KIRREL] binds NPHS1 and KIRREL1/113428631 [KIRREL].
  WASL indirectly activates ARPC5 group (ARPC5, ARPC5L, ARPC4, ARPC3, ARPC1B, ARPC1A, ACTR3, ACTR3B, ACTR2, ARPC2, 113429015 [ACTR2]).
  ARPC5 group activates ACTG1/113429080 [ACTB_G1]/113431096 [ACTB_G1].
  NTRK3 binds PTPRS.
  PTPRS activates CTNNB1/113428029 [CTNNB1] by dephosphorylation.
  CTNNB1/113428029 [CTNNB1] binds CDH1.
  SLITRK1 group (SLITRK1, SLITRK4, SLITRK5, SLITRK6, SLITRK2) binds PTPRS.
  IL1RAPL2/IL1RAPL1 binds PTPRD.
  PTPRD activates MTSS1/MTSS2.
  IL1RAP binds PTPRD.
  NLGN1/NLGN4X/NLGN3 binds PTPRD.
  MPZ binds MPZ.
  MPZ activates PMP22 and MBP.
  RHOA group (RHOA, RAC1, 113422967 [RHOA], 113432389 [RAC1]) indirectly activates PTK2, BCAR1, PXN and MYLK/MYLK3/MYLK4.
  RHOA group activates MSN/RDX/EZR and ACTN1/ACTN4.
  ACTN1/ACTN4 binds ACTG1/113429080 [ACTB_G1]/113431096 [ACTB_G1].
  MSN/RDX/EZR binds ACTG1/113429080 [ACTB_G1]/113431096 [ACTB_G1].
  PRKCA/PRKCB/PRKCG indirectly activates MAPK12 group (MAPK12, MAPK11, MAPK13, MAPK14, 113418976 [P38], 113418977 [P38]), MAPK10/MAPK9/MAPK8 and MAPK1/113421765 [ERK].
  SLITRK1/SLITRK3/SLITRK2 binds PTPRD.
  NECTIN3/NECTIN1/NECTIN4 binds NECTIN1.
  NECTIN1 activates AFDN.
  AFDN activates LMO7, SSX2IP/113421556 [SSX2IP], ACTN1/ACTN4, SORBS1, VCL and CDC42.
  SSX2IP/113421556 [SSX2IP] activates ACTG1/113429080 [ACTB_G1]/113431096 [ACTB_G1].
  LMO7 activates ACTG1/113429080 [ACTB_G1]/113431096 [ACTB_G1].
  ACTN1/ACTN4 activates ACTG1/113429080 [ACTB_G1]/113431096 [ACTB_G1].
  CDC42 indirectly activates IQGAP1.
  RAP1A/RAP1B indirectly activates IQGAP1.
  SORBS1 activates ACTG1/113429080 [ACTB_G1]/113431096 [ACTB_G1].
  VCL activates ACTG1/113429080 [ACTB_G1]/113431096 [ACTB_G1].
  CD96 binds NECTIN1.
  NECTIN3/113427748 [NECTIN2]/113427757 [NECTIN2] binds 113427748 [NECTIN2]/113427757 [NECTIN2].
  113427748 [NECTIN2]/113427757 [NECTIN2] activates AFDN.
  GD1b/D-Galactosyl-N-acetyl-D-galactosaminyl-(N-acetylneuraminyl)-D-galactosyl-D-glucosylceramide/N-Acetylneuraminyl-D-galactosyl-N-acetyl-D-galactosaminyl-(N-acetylneuraminyl)-D-galactosyl-D-glucosylceramide binds MAG.
  MAG activates TUBA4A group and DYNLL2/DYNLL1.
  FYN/LCK activates PRKCQ and INPP5D by phosphorylation.
  INPP5D indirectly activates DOK1.
  DOK1 indirectly activates RASA1.
  CD226 binds 113427748 [NECTIN2]/113427757 [NECTIN2].
  NECTIN3 group (NECTIN3, NECTIN1, NECTIN4, 113427748 [NECTIN2], 113427757 [NECTIN2]) binds NECTIN3.
  NECTIN3 activates AFDN.
  NECTIN1/NECTIN4 binds NECTIN4.
  NECTIN4 activates AFDN.
  CADM1 group (CADM1, CADM2, CADM3, NECTIN1) binds CADM3.
  CADM3 activates CASK, MPP3/MPP7/PALS2 and EPB41L2/EPB41L3/EPB41L1.
  MPP3/MPP7/PALS2 indirectly activates ACTG1/113429080 [ACTB_G1]/113431096 [ACTB_G1].
  CASK indirectly activates ACTG1/113429080 [ACTB_G1]/113431096 [ACTB_G1].
  EPB41L2/EPB41L3/EPB41L1 indirectly activates ACTG1/113429080 [ACTB_G1]/113431096 [ACTB_G1].
  CADM2 group (CADM1, CADM2, NECTIN3, CADM3) binds CADM1.
  CADM1 activates CASK, MPP3/MPP7/PALS2 and EPB41L2/EPB41L3/EPB41L1.
  113426976 [CD84] binds 113426976 [CD84].
  113426976 [CD84] activates 113409783 [SH2D1B], PTPN6/PTPN11/113421267 [PTPN11], INPP5D and CSK.
  113409783 [SH2D1B] activates FYN.
  FYN activates PLCG1/PLCG2 by phosphorylation.
  PLCG1/PLCG2 indirectly activates Calcium cation.
  PLCG1/PLCG2 indirectly activates MAPK1/113421765 [ERK].
  CRTAM binds CADM1.
  113427748 [NECTIN2]/113427757 [NECTIN2] binds CD226.
  CD226 activates the complex of ITGAL/ITGB2 + FYN and GRB2.
  GRB2 activates LCP2.
  GRB2 indirectly activates PIK3R3 group (PIK3R3, PIK3R1, PIK3R2, PIK3CB, PIK3CA, PIK3CD).
  PIK3R3 group indirectly activates AKT3/AKT1/AKT2.
  AKT3/AKT1/AKT2 inhibits FOXO1 by phosphorylation.
  LCP2 indirectly activates VAV3/VAV1/VAV2.
  VAV3/VAV1/VAV2 indirectly activates PLCG1/PLCG2.
  GRB2 activates INPP5D.
  INPP5D indirectly inhibits MAP2K1/MAP2K2, PIK3R3 group and TRAF6.
  113409823 [CD80] binds CD28.
  CD28 activates PIK3R3 group and GRB2.
  PIK3R3 group indirectly activates PDPK1.
  PDPK1 indirectly activates AKT3/AKT1/AKT2.
  NECTIN1 binds CD96.
  CD96 activates GRB2.

[Genes]
  MYLK (113410684): myosin light chain kinase, smooth muscle [K00907; EC 2.7.11.18]
  MYLK3 (113417534): myosin light chain kinase 3 [K00907; EC 2.7.11.18]
  MYLK4 (113417985): myosin light chain kinase family member 4 [K00907; EC 2.7.11.18]
  PIK3CB (113409751): phosphatidylinositol 4,5-bisphosphate 3-kinase catalytic subunit beta isoform [K00922; EC 2.7.1.153]
  PIK3CA (113411541): phosphatidylinositol 4,5-bisphosphate 3-kinase catalytic subunit alpha isoform [K00922; EC 2.7.1.153]
  PIK3CD (113424646): phosphatidylinositol 4,5-bisphosphate 3-kinase catalytic subunit delta isoform [K00922; EC 2.7.1.153]
  PLCG1 (113410470): 1-phosphatidylinositol 4,5-bisphosphate phosphodiesterase gamma-1 [K01116; EC 3.1.4.11]
  CTNNB1 (113419194): catenin beta 1 [K02105]
  113428029: catenin beta 1 [K02105]
  PIK3R3 (113410978): phosphoinositide-3-kinase regulatory subunit alpha/beta/delta [K02649]
  PIK3R1 (113413935): phosphatidylinositol 3-kinase regulatory subunit alpha isoform X1 [K02649]
  PIK3R2 (113414090): phosphatidylinositol 3-kinase regulatory subunit beta [K02649]
  PRKCA (113419423): protein kinase C alpha type [K02677; EC 2.7.11.13]
  GSK3B (113417236): glycogen synthase kinase-3 beta [K03083; EC 2.7.11.26]
  INPP5D (113423018): phosphatidylinositol 3,4,5-trisphosphate 5-phosphatase 1 [K03084; EC 3.1.3.86]
  TRAF6 (113410230): TNF receptor-associated factor 6 [K03175; EC 2.3.2.27]
  FGA (113417972): fibrinogen alpha chain [K03903]
  FGB (113417955): fibrinogen beta chain [K03904]
  FGG (113417956): fibrinogen gamma chain [K03905]
  PARD3 (113415016): partitioning defective protein 3 [K04237]
  RASA1 (113414139): ras GTPase-activating protein 1 [K04352]
  RAP1A (113417007): ras-related protein Rap-1A [K04353]
  FGFR1 (113420990): fibroblast growth factor receptor 1 isoform X1 [K04362; EC 2.7.10.1]
  GRB2 (113412064): growth factor receptor-bound protein 2 [K04364]
  MAP2K1 (113415615): dual specificity mitogen-activated protein kinase kinase 1 [K04368; EC 2.7.12.2]
  MAP2K2 (113425513): dual specificity mitogen-activated protein kinase kinase 2 [K04369; EC 2.7.12.2]
  113421765: mitogen-activated protein kinase 1-like [K04371; EC 2.7.11.24]
  MAPK1 (113424609): mitogen-activated protein kinase 1 [K04371; EC 2.7.11.24]
  RAC1 (113425273): ras-related C3 botulinum toxin substrate 1 [K04392]
  113432389: Ras-related C3 botulinum toxin substrate 1 [K04392]
  CDC42 (113427574): cell division control protein 42 homolog [K04393]
  PAK2 (113429752): serine/threonine-protein kinase PAK 2 [K04410; EC 2.7.11.1]
  MAPK10 (113422608): mitogen-activated protein kinase 10 isoform X1 [K04440; EC 2.7.11.24]
  MAPK9 (113424757): mitogen-activated protein kinase 9 isoform X1 [K04440; EC 2.7.11.24]
  MAPK8 (113426188): mitogen-activated protein kinase 8 isoform X1 [K04440; EC 2.7.11.24]
  MAPK12 (113413033): mitogen-activated protein kinase 12 isoform X1 [K04441; EC 2.7.11.24]
  MAPK11 (113413034): mitogen-activated protein kinase 11 [K04441; EC 2.7.11.24]
  MAPK13 (113418781): mitogen-activated protein kinase 13-like [K04441; EC 2.7.11.24]
  MAPK14 (113418784): mitogen-activated protein kinase 14 isoform X1 [K04441; EC 2.7.11.24]
  113418976: mitogen-activated protein kinase 14 isoform X1 [K04441; EC 2.7.11.24]
  113418977: mitogen-activated protein kinase 13-like [K04441; EC 2.7.11.24]
  AKT3 (113413278): RAC-gamma serine/threonine-protein kinase isoform X1 [K04456; EC 2.7.11.1]
  AKT1 (113413668): RAC-alpha serine/threonine-protein kinase [K04456; EC 2.7.11.1]
  AKT2 (113425569): RAC-beta serine/threonine-protein kinase isoform X1 [K04456; EC 2.7.11.1]
  RHOA (113415769): transforming protein RhoA [K04513]
  113422967: transforming protein RhoA-like [K04513]
  APP (113409852): amyloid-beta A4 protein isoform X1 [K04520]
  IL1RAP (113426163): interleukin-1 receptor accessory protein [K04723]
  SCN8A (113421105): sodium channel protein type 8 subunit alpha isoform X1 [K04840]
  113419694: potassium voltage-gated channel subfamily A member 1 [K04874]
  KCNA2 (113418859): potassium voltage-gated channel subfamily A member 2 [K04875]
  113419014: potassium voltage-gated channel subfamily A member 2 [K04875]
  KCNA4 (113410190): potassium voltage-gated channel subfamily A member 4 [K04877]
  KCNQ2 (113426119): potassium voltage-gated channel subfamily KQT member 2 isoform X1 [K04927]
  KCNQ3 (113419262): potassium voltage-gated channel subfamily KQT member 3 [K04928]
  TRPC6 (113417296): short transient receptor potential channel 6 isoform X1 [K04969]
  KDR (113422759): vascular endothelial growth factor receptor 2 [K05098; EC 2.7.10.1]
  NTRK3 (113421471): NT-3 growth factor receptor [K05101; EC 2.7.10.1]
  IL1RAPL2 (113416697): interleukin 1 receptor accessory protein-like [K05170]
  IL1RAPL1 (113420472): interleukin 1 receptor accessory protein-like [K05170]
  113409823: CD80 antigen [K05412]
  BAIAP2 (113417383): BAI1-associated protein 2 [K05627]
  113418606: BAI1-associated protein 2 [K05627]
  MAGI2 (113418346): atrophin-1 interacting protein 1 [K05629]
  MAGI1 (113417995): atrophin-1 interacting protein 3 (BAI1-associated protein 1) [K05631]
  CDH1 (113423418): cadherin-1 isoform X1 [K05689]
  ACTG1 (113417391): actin, cytoplasmic 2 [K05692]
  113429080: actin, cytoplasmic 1 [K05692]
  113431096: actin, clone 302-like [K05692]
  PTPRF (113410934): receptor-type tyrosine-protein phosphatase F isoform X1 [K05695; EC 3.1.3.48]
  PTPN6 (113424506): tyrosine-protein phosphatase non-receptor type 6 isoform X1 [K05697; EC 3.1.3.48]
  ACTN1 (113414305): alpha-actinin-1 isoform X1 [K05699]
  ACTN4 (113425829): alpha-actinin-4 [K05699]
  VCL (113416359): vinculin [K05700]
  TJP1 (113421615): tight junction protein ZO-1 isoform X1 [K05701]
  AFDN (113417080): afadin [K05702]
  FYN (113411559): tyrosine-protein kinase Fyn isoform X1 [K05703; EC 2.7.10.2]
  SRC (113410464): proto-oncogene tyrosine-protein kinase Src isoform X1 [K05704; EC 2.7.10.2]
  ITGAL (113421720): integrin alpha L [K05718]
  ITGB1 (113415014): integrin beta-1 [K05719]
  PTK2 (113422691): focal adhesion kinase 1 [K05725; EC 2.7.10.2]
  BCAR1 (113420290): breast cancer anti-estrogen resistance 1 [K05726]
  CSK (113427299): tyrosine-protein kinase CSK [K05728; EC 2.7.10.4]
  VAV3 (113414719): guanine nucleotide exchange factor VAV [K05730]
  VAV1 (113419931): guanine nucleotide exchange factor VAV [K05730]
  VAV2 (113427337): guanine nucleotide exchange factor VAV [K05730]
  PAK3 (113419284): serine/threonine-protein kinase PAK 3 [K05733; EC 2.7.11.1]
  PAK4 (113426469): serine/threonine-protein kinase PAK 4 isoform X1 [K05734; EC 2.7.11.1]
  PAK6 (113410124): serine/threonine-protein kinase PAK 6 [K05735; EC 2.7.11.1]
  PAK5 (113412664): serine/threonine-protein kinase PAK 5 [K05736; EC 2.7.11.1]
  ARPC5 (113413178): actin-related protein 2/3 complex subunit 5 [K05754]
  ARPC5L (113424836): actin-related protein 2/3 complex subunit 5-like protein [K05754]
  ARPC4 (113421967): actin-related protein 2/3 complex subunit 4 [K05755]
  ARPC3 (113425047): actin-related protein 2/3 complex subunit 3 [K05756]
  ARPC1B (113423605): actin-related protein 2/3 complex subunit 1B [K05757]
  ARPC1A (113423611): actin-related protein 2/3 complex subunit 1A [K05757]
  ARPC2 (113410789): actin-related protein 2/3 complex subunit 2 [K05758]
  PXN (113423301): paxillin [K05760]
  RDX (113416953): radixin [K05762]
  MSN (113428941): moesin [K05763]
  LYN (113430002): tyrosine-protein kinase Lyn isoform X1 [K05854; EC 2.7.10.2]
  LCK (113416045): tyrosine-protein kinase Lck [K05856; EC 2.7.10.2]
  PLCG2 (113414939): 1-phosphatidylinositol 4,5-bisphosphate phosphodiesterase gamma-2 [K05859; EC 3.1.4.11]
  PRKCI (113411332): protein kinase C iota type isoform X1 [K06069; EC 2.7.11.13]
  NECTIN1 (113421509): nectin-1 [K06081]
  LMO7 (113415881): F-box protein 20 [K06084]
  SSX2IP (113416339): afadin- and alpha-actinin-binding protein [K06085]
  113421556: afadin- and alpha-actinin-binding protein A-like [K06085]
  SORBS1 (113415391): sorbin and SH3 domain-containing protein 1 isoform X1 [K06086]
  F11R (113423827): junctional adhesion molecule 1 [K06089]
  PARD6B (113410414): partitioning defective 6 homolog beta [K06093]
  PARD6G (113413583): partitioning defective 6 homolog gamma-like isoform X1 [K06093]
  PARD6A (113417543): partitioning defective 6 homolog alpha [K06093]
  MPDZ (113417582): multiple PDZ domain protein [K06095]
  TJP2 (113417190): tight junction protein 2 [K06098]
  CASK (113416272): peripheral plasma membrane protein CASK isoform X1 [K06103; EC 2.7.11.1]
  SPTAN1 (113427487): spectrin alpha chain, non-erythrocytic 1 [K06114]
  SPTBN5 (113409994): spectrin beta chain, non-erythrocytic 5 [K06115]
  SPTBN1 (113418048): spectrin beta chain, non-erythrocytic 1 isoform X1 [K06115]
  SPTBN4 (113425544): spectrin beta chain, non-erythrocytic 4 isoform X1 [K06115]
  PDPK1 (113422560): 3-phosphoinositide-dependent protein kinase 1 isoform X1 [K06276; EC 2.7.11.1]
  CD2 (113409716): T-cell surface glycoprotein CD2 [K06449]
  113422487: integrin alpha X [K06462]
  ITGB2 (113419533): integrin beta 2 [K06464]
  CD28 (113421077): CD28 antigen [K06470]
  ITGA4 (113412433): integrin alpha-4 [K06483]
  ITGA5 (113416112): integrin alpha-5 [K06484]
  NCAM2 (113409752): neural cell adhesion molecule [K06491]
  NCAM1 (113420846): neural cell adhesion molecule [K06491]
  ITGB3 (113422071): integrin beta-3 [K06493]
  113426976: LOW QUALITY PROTEIN: SLAM family member 9-like [K06511]
  CD96 (113409788): CD96 antigen [K06517]
  113427748: poliovirus receptor-related protein 2 [K06531]
  113427757: poliovirus receptor-related protein 2 [K06531]
  L1CAM (113417799): L1 cell adhesion molecule [K06550]
  113416097: hepatic lectin-like isoform X1 [K06563]
  113416132: hepatic lectin-like [K06563]
  113416135: hepatic lectin-like [K06563]
  CD226 (113414806): CD226 antigen [K06567]
  NECTIN3 (113409787): poliovirus receptor-related protein 3 [K06592]
  NECTIN4 (113423828): poliovirus receptor-related 4 [K06593]
  ABL1 (113428766): tyrosine-protein kinase ABL1 [K06619; EC 2.7.10.2]
  NRP1 (113415015): neuropilin 1 [K06724]
  JAM2 (113409753): junctional adhesion molecule 2 [K06735]
  CDH2 (113413824): cadherin-2 [K06736]
  ROBO1 (113409838): roundabout, axon guidance receptor 1 [K06753]
  ROBO2 (113409840): roundabout, axon guidance receptor 2 [K06754]
  ROBO3 (113414494): roundabout, axon guidance receptor 3 [K06755]
  NRCAM (113413086): neuronal cell adhesion molecule [K06756]
  NFASC (113418108): neurofascin [K06757]
  CNTN1 (113413005): contactin 1 [K06759]
  CNTN2 (113418109): contactin 2 [K06760]
  DCC (113411292): deleted in colorectal carcinoma [K06765]
  MPZ (113427731): myelin protein zero [K06770]
  MAG (113423741): myelin associated glycoprotein [K06771]
  PTPRD (113414382): receptor-type tyrosine-protein phosphatase delta [K06777; EC 3.1.3.48]
  PTPRS (113427239): receptor-type tyrosine-protein phosphatase S [K06778; EC 3.1.3.48]
  CADM3 (113426510): cell adhesion molecule 3 [K06780]
  CADM1 (113420908): cell adhesion molecule 1 [K06781]
  CADM2 (113409835): cell adhesion molecule 2 [K06782]
  ROBO4 (113414415): roundabout, axon guidance receptor 4 [K06784]
  JAM3 (113419330): junctional adhesion molecule 3 [K06785]
  IGSF5 (113416233): junctional adhesion molecule 4 [K06786]
  ESAM (113414496): endothelial cell adhesion molecule [K06787]
  CXADR (113409846): coxsackievirus and adenovirus receptor [K06788]
  CLMP (113426358): adipocyte-specific adhesion molecule [K06789]
  NRP2 (113415690): neuropilin 2 [K06819]
  PLXNA2 (113417023): plexin A [K06820]
  PLXNA3 (113417802): plexin A [K06820]
  PLXNA1 (113418972): plexin A [K06820]
  SLIT1 (113415619): slit 1 [K06838]
  SLIT2 (113419457): slit 2 [K06839]
  NTN1 (113418222): netrin 1 [K06843]
  NTN3 (113420705): netrin 1 [K06843]
  NTN5 (113421814): netrin 1 [K06843]
  FOXO1 (113412765): forkhead box protein O1 [K07201]
  113421267: tyrosine-protein phosphatase non-receptor type 11-like [K07293; EC 3.1.3.48]
  PTPN11 (113426790): tyrosine-protein phosphatase non-receptor type 11 isoform X1 [K07293; EC 3.1.3.48]
  LCP2 (113426178): lymphocyte cytosolic protein 2 [K07361]
  TUBA4A (113410831): tubulin alpha-4A chain isoform X1 [K07374]
  113410840: tubulin alpha-1D chain [K07374]
  113419345: tubulin alpha-4 chain-like [K07374]
  113419346: tubulin alpha-8 chain [K07374]
  113420765: tubulin alpha-8 chain [K07374]
  113427763: tubulin alpha-3 chain-like [K07374]
  113432828: tubulin alpha-3 chain [K07374]
  TUBB1 (113410374): tubulin beta-1 chain [K07375]
  TUBB6 (113414850): tubulin beta-6 chain [K07375]
  113417996: tubulin beta-2 chain [K07375]
  113417997: tubulin beta-1 chain-like [K07375]
  TUBB4A (113421565): tubulin beta-4A chain [K07375]
  TUBB (113423183): tubulin beta chain [K07375]
  TUBB3 (113423464): tubulin beta-3 chain [K07375]
  TUBB4B (113424702): tubulin beta-4B chain [K07375]
  NLGN1 (113411453): neuroligin [K07378]
  NLGN4X (113411688): neuroligin [K07378]
  NLGN3 (113423065): neuroligin [K07378]
  CNTNAP1 (113420058): contactin associated protein 1 [K07379]
  CNTNAP2 (113421520): contactin associated protein-like 2 [K07380]
  UNC5D (113414406): netrin receptor unc-5 [K07521]
  UNC5C (113415319): netrin receptor unc-5 [K07521]
  UNC5B (113415366): netrin receptor unc-5 [K07521]
  UNC5A (113415712): netrin receptor unc-5 [K07521]
  LRRC4C (113410228): netrin-G1 ligand [K07523]
  SRGAP1 (113412286): SLIT-ROBO Rho GTPase activating protein [K07526]
  SRGAP2 (113418098): SLIT-ROBO Rho GTPase activating protein [K07526]
  SRGAP3 (113419372): SLIT-ROBO Rho GTPase activating protein [K07526]
  RAP1B (113412267): ras-related protein Rap-1b [K07836]
  ARF6 (113414136): ADP-ribosylation factor 6 [K07941]
  113425824: ADP-ribosylation factor 6 [K07941]
  113409783: SH2 domain-containing protein 1B [K07989]
  EZR (113417063): ezrin [K08007]
  RAPGEF2 (113417434): rap guanine nucleotide exchange factor 2 isoform X1 [K08018]
  RAPGEF6 (113425279): Rap guanine nucleotide exchange factor 6 [K08020]
  PTPRZ1 (113413052): receptor-type tyrosine-protein phosphatase zeta isoform X1 [K08114; EC 3.1.3.48]
  TRIO (113415844): triple functional domain protein [K08810; EC 2.7.11.1]
  ANK3 (113416393): ankyrin-3 [K09259]
  MYH10 (113418218): myosin-10 isoform X1 [K10352]
  113421794: myosin-10-like isoform X1 [K10352]
  MYH11 (113422407): myosin-11 isoform X1 [K10352]
  MYH9 (113432768): myosin-9 isoform X1 [K10352]
  DYNLL2 (113420512): dynein light chain 2, cytoplasmic [K10418]
  DYNLL1 (113425857): dynein light chain 1, cytoplasmic [K10418]
  MAP2 (113415630): microtubule-associated protein 2 isoform X1 [K10430]
  113420205: myosin light polypeptide 6-like [K12751]
  MYL6 (113420206): myosin light polypeptide 6 isoform X1 [K12751]
  MYL9 (113421339): myosin regulatory light polypeptide 9 [K12755]
  113414819: myosin regulatory light chain 2, smooth muscle minor isoform isoform X1 [K12757]
  CD2AP (113419601): CD2-associated protein [K13738]
  DOK1 (113417880): docking protein 1 [K14752]
  RIMS1 (113410590): regulating synaptic membrane exocytosis protein 1 [K15291]
  ERC1 (113409698): ELKS/RAB6-interacting/CAST family member 1 [K16072]
  LRFN5 (113414154): leucine-rich repeat and fibronectin type-III domain-containing protein 5 [K16358]
  LRRC4B (113413351): netrin-G3 ligand [K16360]
  CRTAM (113421519): cytotoxic and regulatory T-cell molecule [K16361]
  GLDN (113418301): gliomedin [K16364]
  IQGAP1 (113423314): ras GTPase-activating-like protein IQGAP1 [K16848]
  ACTR2 (113412695): actin-related protein 2 [K17260]
  113429015: actin-related protein 2-A-like [K17260]
  MBP (113413571): myelin basic protein [K17269]
  PRKCQ (113422838): protein kinase C theta type [K18052; EC 2.7.11.13]
  NPHS2 (113413097): podocin [K18268]
  ACTR3 (113410725): actin-related protein 3 [K18584]
  ACTR3B (113419528): actin-related protein 3B isoform X1 [K18584]
  PMP22 (113412155): peripheral myelin protein 22 [K19289]
  PRKCB (113423120): protein kinase C beta type [K19662; EC 2.7.11.13]
  PRKCG (113418514): protein kinase C gamma type [K19663; EC 2.7.11.13]
  MTSS1 (113419623): metastasis suppressor protein 1 [K20128]
  MTSS2 (113422986): metastasis suppressor protein 1 [K20128]
  GRIP1 (113412181): glutamate receptor-interacting protein [K20251]
  GRIP2 (113417936): glutamate receptor-interacting protein [K20251]
  CASKIN2 (113412055): CASK-interacting protein [K21952]
  CASKIN1 (113423128): CASK-interacting protein [K21952]
  WASL (113413045): neural Wiskott-Aldrich syndrome protein [K23612]
  SPTBN2 (113426675): spectrin beta chain, non-erythrocytic 2 [K23932]
  EPB41L2 (113411174): band 4.1-like protein 1/2/3 [K23961]
  EPB41L3 (113414823): band 4.1-like protein 1/2/3 [K23961]
  EPB41L1 (113421838): band 4.1-like protein 1/2/3 [K23961]
  MPP3 (113413435): MAGUK p55 subfamily member 3 [K24049]
  MPP7 (113414975): MAGUK p55 subfamily member 3 [K24049]
  NPHS1 (113427305): nephrin [K24496]
  SLITRK1 (113422753): SLIT and NTRK-like protein 1 [K25832]
  SLITRK2 (113431072): SLIT and NTRK-like protein 2 [K25833]
  SLITRK3 (113412568): SLIT and NTRK-like protein 3 [K25834]
  SLITRK4 (113422468): SLIT and NTRK-like protein 4 [K25835]
  SLITRK5 (113412928): SLIT and NTRK-like protein 5 [K25836]
  SLITRK6 (113412988): SLIT and NTRK-like protein 6 [K25837]
  113428631: kin of IRRE-like protein 1 [K25874]
  KIRREL1 (113428632): kin of IRRE-like protein 1 [K25874]
  PPFIA1 (113410256): liprin-alpha [K26226]
  PPFIA2 (113412225): liprin-alpha [K26226]
  PPFIA3 (113413405): liprin-alpha [K26226]
  PPFIA4 (113420782): liprin-alpha [K26226]
  PALS2 (113415985): MAGUK p55 subfamily member 6 [K28619]

The pathway described above: IgSF CAM signaling - Notechis scutatus (mainland tiger snake)
KEGG pathway nss04517
